Cell wall organisation > hemicellulose > xylan > modification and degradation > endo-beta-1,4-xylanase
Triticum turgidum, MapMan bin assignment (PLAZA 5.0)

Identifier: 21.2.2.2.4
Parent bin: Cell wall organisation > hemicellulose > xylan > modification and degradation

Genes assigned to this bin (10):
TRITD3Bv1G011870, TRITD3Av1G008780, TRITD5Av1G219770, TRITD4Av1G200650, TRITD2Bv1G043710, TRITD5Bv1G217510, TRITD2Av1G034620, TRITD5Av1G219840, TRITD3Bv1G011840, TRITD3Av1G008790
